D-glycero-D-manno-heptose 7-phosphate biosynthesis in Bordetella genomosp. 13

Class: Carbohydrate biosynthesis. Proteins placed by automatic annotation (unreviewed entries).

Sub-pathway: D-glycero-alpha-D-manno-heptose 7-phosphate and D-glycero-beta-D-manno-heptose 7-phosphate from sedoheptulose 7-phosphate
Step 1 of 1: D-sedoheptulose-7-phosphate isomerase (EC 5.3.1.28). Genes: gmhA (CAL15_02445, A0A1W6ZJ12)
  2 D-sedoheptulose 7-phosphate = D-glycero-alpha-D-manno-heptose 7-phosphate + D-glycero-beta-D-manno-heptose 7-phosphate [RHEA:27489]
